# Cellular respiration > tricarboxylic acid cycle > succinyl-CoA ligase heterodimer

Organism: Physcomitrium patens
Source: MapMan bin assignment (MapMan store resource 542)

Cellular respiration > tricarboxylic acid cycle > succinyl-CoA ligase heterodimer > subunit alpha (3):
pp3c10_7710v3.1, pp3c6_7570v3.1, pp3c14_8260v3.1

Cellular respiration > tricarboxylic acid cycle > succinyl-CoA ligase heterodimer > subunit beta (1):
- pp3c20_5640v3.1

Identifier: 2.3.5
Parent bin: Cellular respiration > tricarboxylic acid cycle
Child terms with annotated genes: Cellular respiration > tricarboxylic acid cycle > succinyl-CoA ligase heterodimer > subunit alpha (3); Cellular respiration > tricarboxylic acid cycle > succinyl-CoA ligase heterodimer > subunit beta (1)
